One subsystem of ecModel_batch_improved (Yeast-Species-GEMs, ec_Saccharomyces_eubayanus_GEM), a genome-scale metabolic model of Saccharomyces eubayanus: 34 reactions and 21 genes.

1. aldehyde dehydrogenase (acetylaldehyde, NAD), EC 1.2.1.5
   acetaldehyde + H2O + NAD -> acetate + 2 H+ + NADH  (mitochondrion)
   Genes: A0A0L8R9Z8_SACEU or A0A0L8RBL6_SACEU or A0A0L8RKK9_SACEU

2. aldehyde dehydrogenase (acetylaldehyde, NADP), EC 1.2.1.5
   acetaldehyde + H2O + NADP(+) -> acetate + 2 H+ + NADPH  (mitochondrion)
   Genes: A0A0L8R9Z8_SACEU or A0A0L8RBL6_SACEU or A0A0L8RKK9_SACEU

3. aldehyde dehydrogenase (indole-3-acetaldehyde, NAD), EC 1.2.1.5
   H2O + indol-3-ylacetaldehyde + NAD -> 2 H+ + indole-3-acetate + NADH  (mitochondrion)
   Genes: A0A0L8R9Z8_SACEU or A0A0L8RBL6_SACEU or A0A0L8RKK9_SACEU

4. aldehyde dehydrogenase (indole-3-acetaldehyde, NADP), EC 1.2.1.5
   H2O + indol-3-ylacetaldehyde + NADP(+) -> 2 H+ + indole-3-acetate + NADPH  (mitochondrion)
   Genes: A0A0L8R9Z8_SACEU or A0A0L8RBL6_SACEU or A0A0L8RKK9_SACEU

5. Aminobutyraldehyde dehydrogenase, EC 1.2.1.5
   4-aminobutanal + H2O + NAD -> gamma-aminobutyrate + 2 H+ + NADH  (mitochondrion)
   Genes: A0A0L8R9Z8_SACEU or A0A0L8RBL6_SACEU or A0A0L8RKK9_SACEU

6. L-tryptophan:oxygen 2,3-oxidoreductase (decyclizing), EC 1.13.11.52
   L-tryptophan + oxygen -> N-formyl-L-kynurenine  (cytoplasm)
   Genes: A0A0L8RHM3_SACEU

7. N-formyl-L-kynurenine amidohydrolase (No1)
   H2O + N-formyl-L-kynurenine + 1.7253e-06 prot_A0A0L8RP41 -> formate + H+ + L-kynurenine  (cytoplasm)
   Genes: A0A0L8RP41_SACEU

8. kynurenine aminotransferase, EC 2.6.1.7
   L-kynurenine + pyruvate -> L-alanine + kynurenic acid  (cytoplasm)
   Genes: A0A0L8RGJ0_SACEU

9. kynurenine aminotransferase (reversible), EC 2.6.1.7
   L-alanine + kynurenic acid -> L-kynurenine + pyruvate  (cytoplasm)
   Genes: A0A0L8RGJ0_SACEU

10. kynureninase (No1)
   H2O + L-kynurenine + 0.0012077 prot_A0A0L8RER0 -> anthranilate + H+ + L-alanine  (cytoplasm)
   Genes: A0A0L8RER0_SACEU

11. kynurenine 3-monooxygenase (No1)
   H+ + L-kynurenine + NADPH + oxygen + 0.00013684 prot_A0A0L8RMU1 -> 3-hydroxy-L-kynurenine + H2O + NADP(+)  (cytoplasm)
   Genes: A0A0L8RMU1_SACEU

12. 3-hydroxy-L-kynurenine hydrolase (No1)
   3-hydroxy-L-kynurenine + H2O + 7.9365e-05 prot_A0A0L8RER0 -> 3-hydroxyanthranilate + L-alanine  (cytoplasm)
   Genes: A0A0L8RER0_SACEU

13. aldehyde dehydrogenase (acetaldehyde, NADP), EC 1.2.1.4
   acetaldehyde + H2O + NADP(+) -> acetate + 2 H+ + NADPH  (cytoplasm)
   Genes: A0A0L8R9Z8_SACEU or A0A0L8RBL6_SACEU or A0A0L8RKK9_SACEU

14. aldehyde dehydrogenase (indole-3-acetaldehyde, NADP), EC 1.2.1.4
   H2O + indol-3-ylacetaldehyde + NADP(+) -> 2 H+ + indole-3-acetate + NADPH  (cytoplasm)
   Genes: A0A0L8R9Z8_SACEU or A0A0L8RBL6_SACEU or A0A0L8RKK9_SACEU

15. N-formyltyrosine oxidase, EC 1.14.14.-
   H+ + 2 N-formyl-L-tyrosine + NADPH -> N,N'-diformyldityrosine + NADP(+)  (cytoplasm)
   Genes: A0A0L8RP22_SACEU and A0A0L8RP73_SACEU

16. phytoceramidase, EC 1.14.14.-
   cerotic acid + phytosphingosine -> ceramide-2 (C26)  (endoplasmic reticulum)
   Genes: A0A0L8RP22_SACEU

17. catalase (No1)
   2 hydrogen peroxide + 2.2222e-09 prot_A0A0L8RK92 -> 2 H2O + oxygen  (cytoplasm)
   Genes: A0A0L8RK92_SACEU

18. catalase (No1)
   2 hydrogen peroxide [peroxisome] + 2.2222e-09 prot_A0A0L8RPJ1 [cytoplasm] -> 2 H2O [peroxisome] + oxygen [peroxisome]
   Genes: A0A0L8RPJ1_SACEU

19. 2-aminoadipate transaminase, EC 2.6.1.39, 2.6.1.57, 2.6.1.7
   2-oxoadipic acid + L-glutamate -> 2-oxoglutarate + L-2-aminoadipate  (cytoplasm)
   Genes: A0A0L8RLT0_SACEU or A0A0L8RIQ0_SACEU or A0A0L8RGJ0_SACEU

20. phenylalanine transaminase, EC 2.6.1.39, 2.6.1.57
   2-oxoglutarate + L-phenylalanine -> keto-phenylpyruvate + L-glutamate  (cytoplasm)
   Genes: A0A0L8RIQ0_SACEU

21. phenylalanine transaminase (reversible), EC 2.6.1.39, 2.6.1.57
   keto-phenylpyruvate + L-glutamate -> 2-oxoglutarate + L-phenylalanine  (cytoplasm)
   Genes: A0A0L8RIQ0_SACEU

22. tryptophan transaminase, EC 2.6.1.39, 2.6.1.57
   2-oxoglutarate + L-tryptophan -> indole-3-pyruvate + L-glutamate  (cytoplasm)
   Genes: A0A0L8RIQ0_SACEU

23. tyrosine transaminase, EC 2.6.1.39, 2.6.1.57
   3-(4-hydroxyphenyl)pyruvate + L-glutamate -> 2-oxoglutarate + L-tyrosine  (cytoplasm)
   Genes: A0A0L8RIQ0_SACEU

24. 2-aminoadipate transaminase (reversible), EC 2.6.1.39, 2.6.1.57, 2.6.1.7
   2-oxoglutarate + L-2-aminoadipate -> 2-oxoadipic acid + L-glutamate  (cytoplasm)
   Genes: A0A0L8RLT0_SACEU or A0A0L8RIQ0_SACEU or A0A0L8RGJ0_SACEU

25. tyrosine transaminase (reversible), EC 2.6.1.39, 2.6.1.57
   2-oxoglutarate + L-tyrosine -> 3-(4-hydroxyphenyl)pyruvate + L-glutamate  (cytoplasm)
   Genes: A0A0L8RIQ0_SACEU

26. acetyl-CoA C-acetyltransferase, EC 2.3.1.9
   2 acetyl-CoA -> acetoacetyl-CoA + CoA  (cytoplasm)
   Genes: A0A0L8RA19_SACEU

27. acetyl-CoA C-acetyltransferase (reversible), EC 2.3.1.9
   acetoacetyl-CoA + CoA -> 2 acetyl-CoA  (cytoplasm)
   Genes: A0A0L8RA19_SACEU

28. acetyl-CoA C-acetyltransferase, EC 2.3.1.9
   2 acetyl-CoA -> acetoacetyl-CoA + CoA  (mitochondrion)
   Genes: A0A0L8RA19_SACEU

29. acetyl-CoA C-acetyltransferase (reversible), EC 2.3.1.9
   acetoacetyl-CoA + CoA -> 2 acetyl-CoA  (mitochondrion)
   Genes: A0A0L8RA19_SACEU

30. glycine-cleavage complex (lipoamide) (arm)
   dihydrolipoamide + NAD -> pmet_r_0505  (mitochondrion)
   Genes: (A0A0L8RPE1_SACEU and A0A0L8RNY4_SACEU and A0A0L8RKX5_SACEU and A0A0L8RDK2_SACEU) or (A0A0L8RN57_SACEU and A0A0L8RKX5_SACEU and A0A0L8RH29_SACEU)

31. glycine-cleavage complex (lipoamide) (No1)
   3.0899e-07 prot_A0A0L8RDK2 [cytoplasm] + 3.0899e-07 prot_A0A0L8RKX5 [cytoplasm] + 3.0899e-07 prot_A0A0L8RNY4 [cytoplasm] + 3.0899e-07 prot_A0A0L8RPE1 [cytoplasm] + pmet_r_0505 [mitochondrion] -> H+ [mitochondrion] + lipoamide [mitochondrion] + NADH [mitochondrion]
   Genes: A0A0L8RPE1_SACEU and A0A0L8RNY4_SACEU and A0A0L8RKX5_SACEU and A0A0L8RDK2_SACEU

32. oxoglutarate dehydrogenase (lipoamide) (No1)
   2-oxoglutarate [mitochondrion] + H+ [mitochondrion] + lipoamide [mitochondrion] + 4.2801e-07 prot_A0A0L8RKX5 [cytoplasm] + 4.2801e-07 prot_A0A0L8RH29 [cytoplasm] + 4.2801e-07 prot_A0A0L8RN57 [cytoplasm] -> CO2 [mitochondrion] + S(8)-succinyldihydrolipoamide [mitochondrion]
   Genes: A0A0L8RN57_SACEU and A0A0L8RKX5_SACEU and A0A0L8RH29_SACEU

33. oxoglutarate dehydrogenase (dihydrolipoamide S-succinyltransferase) (No1)
   CoA [mitochondrion] + S(8)-succinyldihydrolipoamide [mitochondrion] + 3.0899e-07 prot_A0A0L8RKX5 [cytoplasm] + 3.0899e-07 prot_A0A0L8RH29 [cytoplasm] + 3.0899e-07 prot_A0A0L8RN57 [cytoplasm] -> dihydrolipoamide [mitochondrion] + succinyl-CoA [mitochondrion]
   Genes: A0A0L8RN57_SACEU and A0A0L8RKX5_SACEU and A0A0L8RH29_SACEU

34. glycine-cleavage complex (lipoamide) (No2)
   3.0899e-07 prot_A0A0L8RKX5 [cytoplasm] + pmet_r_0505 [mitochondrion] + 3.0899e-07 prot_A0A0L8RH29 [cytoplasm] + 3.0899e-07 prot_A0A0L8RN57 [cytoplasm] -> H+ [mitochondrion] + lipoamide [mitochondrion] + NADH [mitochondrion]
   Genes: A0A0L8RN57_SACEU and A0A0L8RKX5_SACEU and A0A0L8RH29_SACEU

Genes: A0A0L8RLT0_SACEU, A0A0L8RIQ0_SACEU, A0A0L8RGJ0_SACEU, A0A0L8RA19_SACEU, A0A0L8R9Z8_SACEU, A0A0L8RBL6_SACEU, A0A0L8RKK9_SACEU, A0A0L8RHM3_SACEU, A0A0L8RP22_SACEU, A0A0L8RP73_SACEU, A0A0L8RER0_SACEU, A0A0L8RK92_SACEU, A0A0L8RPJ1_SACEU, A0A0L8RPE1_SACEU, A0A0L8RNY4_SACEU, A0A0L8RKX5_SACEU, A0A0L8RDK2_SACEU, A0A0L8RN57_SACEU, A0A0L8RH29_SACEU, A0A0L8RMU1_SACEU, A0A0L8RP41_SACEU

Subsystem: Tryptophan metabolism